MapMan bin: Protein homeostasis > ubiquitin-proteasome system > ubiquitin-fold protein conjugation > ubiquitin conjugation (ubiquitylation) > ubiquitin-ligase E3 activities > RING-domain E3 ligase activities > RING-H2-class ligase activities > ubiquitin protein ligase (BRH)
Species: Coffea canephora
Database: MapMan bin assignment (PLAZA 5.0)
Identifier: 19.2.2.1.4.3.3.8
Parent bin: Protein homeostasis > ubiquitin-proteasome system > ubiquitin-fold protein conjugation > ubiquitin conjugation (ubiquitylation) > ubiquitin-ligase E3 activities > RING-domain E3 ligase activities > RING-H2-class ligase activities

Genes assigned to this bin (2):
- Cc02_g38340
- Cc08_g15040
